3',5'-cyclic AMP degradation in Pheucticus melanocephalus

Class: Purine metabolism. Proteins placed by automatic annotation (unreviewed entries).

Sub-pathway: AMP from 3',5'-cyclic AMP
Step 1 of 1: 3',5'-cyclic-AMP phosphodiesterase (EC 3.1.4.53). Genes: Pde8b (PHEMEL_R07154, A0A7K7CSR1), Pde4d_0 (PHEMEL_R04821, A0A7K7D367), Pde4b_0 (PHEMEL_R11995, A0A7K7D4G1)
  3',5'-cyclic AMP + H2O = AMP + H(+) [RHEA:25277]
